Pathway: C5-Branched dibasic acid metabolism - Purpureocillium lilacinum
KEGG pathway plj00660
Organism: Purpureocillium lilacinum (Eukaryotes > Fungi > Ascomycetes > Sordariomycetes)
The steps and any description are KEGG's general ones. This genome's genes are matched to them by orthology.
Class: Metabolism > Carbohydrate metabolism

Reactions
- D-erythro-3-Methylmalate <=> 2-Oxobutanoate. 2-Oxobutanoate + CO2 + NADH + H+ <=> D-erythro-3-Methylmalate + NAD+ (R00994, EC 1.1.1.85). Catalysed by 3-isopropylmalate dehydrogenase: PLICBS_001391 (28882594), PLICBS_009470 (28890131).
- Pyruvate => (S)-2-Acetolactate. (S)-2-Acetolactate + CO2 <=> 2 Pyruvate (R00226, EC 2.2.1.6). Catalysed by acetolactate synthase I/II/III large subunit: PLICBS_006804 (28885231); acetolactate synthase I/III small subunit: PLICBS_008423 (28889107).
